Myo-inositol degradation into acetyl-CoA in Alkalicoccus saliphilus

Class: Polyol metabolism. Proteins placed by automatic annotation (unreviewed entries).

Sub-pathway: acetyl-CoA from myo-inositol
Step 7 of 7: methylmalonate-semialdehyde dehydrogenase (CoA acylating) (EC 1.2.1.27). Genes: mmsA (C6Y45_16860, A0A2T4U1T6)
  2-methyl-3-oxopropanoate + NAD(+) + CoA + H2O = propanoyl-CoA + hydrogencarbonate + NADH + H(+) [RHEA:20804]
  3-oxopropanoate + NAD(+) + CoA + H2O = hydrogencarbonate + acetyl-CoA + NADH + H(+) [RHEA:76615]
